Path2Models BMID000000141102: Fructose and mannose metabolism
Organism: Pelotomaculum thermopropionicum (strain DSM 13744 / JCM 10971 / SI)
9 reactions and 8 genes.
The model assigns no subsystems; reactions are grouped by the KEGG pathway of their KEGG reaction, so a group may be only a fragment of its pathway. Arrows are two-way because the pipeline did not curate directions.

1. D-fructose-1,6-bisphosphate D-glyceraldehyde-3-phosphate-lyase (glycerone-phosphate-forming), EC 4.1.2.13
   D-fructofuranose 1,6-bisphosphate(4-) <=> D-glyceraldehyde 3-phosphate + glycerone phosphate  (intracellular)
   Genes: PTH_0932 or PTH_2838

2. D-glyceraldehyde-3-phosphate aldose-ketose-isomerase, EC 5.3.1.1
   glycerone phosphate <=> D-glyceraldehyde 3-phosphate  (intracellular)
   Genes: PTH_2721

3. D-Fructose 1-phosphate D-glyceraldehyde-3-phosphate-lyase, EC 4.1.2.13
   D-glyceraldehyde + glycerone phosphate <=> D-fructofuranose 1-phosphate(2-)  (intracellular)
   Genes: PTH_0932 or PTH_2838

4. L-Fuculose-1-phosphate lactaldehyde-lyase, EC 4.1.2.17
   (S)-lactaldehyde + glycerone phosphate <=> L-fuculose 1-phosphate(2-)  (intracellular)
   Genes: PTH_0920

5. ATP:D-fructose-6-phosphate 1-phosphotransferase, EC 2.7.1.11
   H(+) + D-fructofuranose 1,6-bisphosphate(4-) + ADP <=> ATP + beta-D-fructofuranose 6-phosphate(2-)  (intracellular)
   Genes: PTH_1386 or PTH_2215 or PTH_0932

6. D-Fructose-1,6-bisphosphate 1-phosphohydrolase, EC 3.1.3.11
   H2O + D-fructofuranose 1,6-bisphosphate(4-) <=> beta-D-fructofuranose 6-phosphate(2-) + phosphate  (intracellular)
   Genes: PTH_0932 or PTH_1386 or PTH_2215

7. diphosphate:D-fructose-6-phosphate 1-phosphotransferase, EC 2.7.1.90
   H(+) + D-fructofuranose 1,6-bisphosphate(4-) + phosphate <=> diphosphate(3-) + beta-D-fructofuranose 6-phosphate(2-)  (intracellular)
   Genes: PTH_0932 or PTH_1386 or PTH_2215

8. D-Glucitol:NAD+ 2-oxidoreductase, EC 1.1.1.12, 1.1.1.14, 1.1.1.15, 1.1.1.9
   H(+) + NADH(2-) + beta-D-fructofuranose <=> D-glucitol + NAD(+)  (intracellular)
   Genes: PTH_0271

9. D-mannose 6-phosphate 1,6-phosphomutase, EC 5.4.2.8
   alpha-D-mannose 1-phosphate(2-) <=> D-mannopyranose 6-phosphate(2-)  (intracellular)
   Genes: PTH_0398